Ethylene mediated signaling

Organism: Pistacia vera
Source: Plant Reactome R-PVE-5225756; GO: ethylene-activated signaling pathway (GO:0009873)

Inferred computationally, by protein orthology, from the curated rice pathway; names of forms and residue numbers follow that pathway's proteins.

Parent pathway: Ethylene biosynthesis and signaling

Steps:

(1) Transcription of OsETR2
Outputs: Homologues of OsETR2
Compartment: nucleoplasm
Positive regulators: Homologues of OsERF1
Where:
  Homologues of OsETR2 = any of LOC116129074, LOC116123016, LOC116133677, LOC116134007, LOC116129070
  Homologues of OsERF1 = any of LOC116108724, LOC116106191, LOC116146168

Members (8): LOC116106191, LOC116108724, LOC116123016, LOC116129070, LOC116129074, LOC116133677, LOC116134007, LOC116146168